Pantothenate/CoA biosynthesis in Vallitalea guaymasensis Ra1766G1

Genome GCF_018141425.1 (Clostridia); 6 of 13 orthologous groups present.

- PanB, Ketopantoate hydroxymethyltransferase (COG0413; EC 2.1.2.11): HYG85_RS21425 (WP_212691379.1, 282 aa)
  (6R)-5,10-methylene-5,6,7,8-tetrahydrofolate + 3-methyl-2-oxobutanoate + H2O = 2-dehydropantoate + (6S)-5,6,7,8-tetrahydrofolate
- PanD, Aspartate 1-decarboxylase (COG0853; EC 4.1.1.11): HYG85_RS21415 (WP_212691377.1, 116 aa)
  L-aspartate + H(+) = beta-alanine + CO2
- PanC, Pantothenate synthetase (pantoate--beta-alanine ligase, AMP-forming) (COG0414; EC 6.3.2.1): HYG85_RS21420 (WP_212691378.1, 285 aa)
  (R)-pantoate + beta-alanine + ATP = (R)-pantothenate + AMP + diphosphate + H(+)
- CoaBC, Phosphopantothenoylcysteine synthetase (COG0452; EC 4.1.1.36;EC 6.3.2.5): HYG85_RS21435 (WP_212691381.1, 398 aa)
  N-[(R)-4-phosphopantothenoyl]-L-cysteine + H(+) = (R)-4'-phosphopantetheine + CO2; (R)-4'-phosphopantothenate + L-cysteine + CTP = N-[(R)-4-phosphopantothenoyl]-L-cysteine + CMP + diphosphate + H(+)
- CoaD, Phosphopantetheine adenylyltransferase (COG0669; EC 2.7.7.3): HYG85_RS00175 (WP_113674756.1, 162 aa), HYG85_RS03940 (WP_212692377.1, 345 aa)
  (R)-4'-phosphopantetheine + ATP + H(+) = 3'-dephospho-CoA + diphosphate
- CoaE, Dephospho-CoA kinase (COG0237; EC 2.7.1.24): HYG85_RS23215 (WP_212691621.1, 195 aa)
  3'-dephospho-CoA + ATP = ADP + CoA + H(+)
Not found in this genome: PanE (COG1893), GadA (COG0076), aPPS (COG1701), CoaA (COG1072), PanK (COG5146), PoK (COG1829), CAB4 (COG1019)
